EMBL GEMs Algiphilus aromaticivorans DG1253: Amino acids and related molecules
Organism: Algiphilus aromaticivorans DG1253
6 reactions and 4 genes.
The model file names no subsystems; reactions are grouped by the subsystem or pathway that their identifiers have in BiGG, VMH, KEGG or MetaCyc, so a group may be only a fragment of its pathway.

1. Dihydroxy acid dehydratase  2 3 dihydroxy 3 methylpentanoate (DHAD3)
   (R)-2,3-Dihydroxy-3-methylpentanoate → H2O + R 2 Oxo 3 methylpentanoate  (cytosol)

2. Isoleucine dehydrogenase (ILEDHr), EC 1.4.1.20, 1.4.1.9
   H2O + L-Isoleucine + Nicotinamide adenine dinucleotide ⇌ H+ + Nicotinamide adenine dinucleotide - reduced + Ammonium + R 2 Oxo 3 methylpentanoate  (cytosol)
   Genes: WP_043764742.1

3. Gamma glutamyltransferase (GGTAe2), EC 3.4.19, 3.4.19.13
   Reduced glutathione + H2O ⇌ Cys-Gly + L-Glutamate  (extracellular space)
   Genes: WP_052367427.1

4. Histidinol phosphate transaminase (HSTPTr), EC 2.6.1.9
   L-Glutamate + 3-(Imidazol-4-yl)-2-oxopropyl phosphate → 2-Oxoglutarate + H+ + L-Histidinol phosphate  (cytosol)
   Genes: WP_052367594.1

5. L methionine S oxide reductase  trdrd (METSR_S1), EC 1.8.4.13, 1.8.4.14
   Reduced thioredoxin + L Methionine S oxide → H2O + L-Methionine + Oxidized thioredoxin  (cytosol)
   Genes: WP_043768972.1

6. L methionine S oxide reductase  H2O2 (METSR_S2)
   Hydrogen peroxide + L-Methionine → H2O + L Methionine S oxide  (cytosol)
   Genes: WP_043768972.1

Genes: WP_052367427.1, WP_052367594.1, WP_043764742.1, WP_043768972.1